Transport, Outer Membrane in Balneatrix alpica DSM 16621
Subsystem of EMBL GEMs Balneatrix alpica DSM 16621, a genome-scale metabolic model of Balneatrix alpica DSM 16621. It holds 32 reactions and 15 genes.
The model file names no subsystems; reactions are grouped by the subsystem or pathway that their identifiers have in BiGG, VMH, KEGG or MetaCyc, so a group may be only a fragment of its pathway.

- 1,4-alpha-D-glucan [extracellular space] → 1,4-alpha-D-glucan [periplasm]. 1,4-alpha-D-glucan transport via diffusion (extracellular to periplasm) irreversible (EC 2.4.1.161), encoded by WP_035461657.1.
- 3,4-Dihydroxybenzoate [extracellular space] ⇌ 3,4-Dihydroxybenzoate [periplasm]. 3,4DHBZt2, encoded by WP_027311496.1.
- 3-Methylbutanoic acid [extracellular space] ⇌ 3-Methylbutanoic acid [periplasm]. 3-methylbutanoic acid transport via diffusion (extracellular to periplasm), encoded by WP_027313397.1 or WP_027314285.1.
- 4-Hydroxybenzaldehyde [extracellular space] ⇌ 4-Hydroxybenzaldehyde [periplasm]. 4-hydroxybenzaldehyde transport via diffusion (extracellular to periplasm), encoded by WP_027313397.1 or WP_027314285.1.
- Arsenate [extracellular space] ⇌ Arsenate [periplasm]. Arsenate transporter (extracellular to periplasm), encoded by WP_027313397.1 or WP_027314285.1.
- Butanol [extracellular space] ⇌ Butanol [periplasm]. Butanol transport via diffusion (extracellular to periplasm), encoded by WP_027313397.1 or WP_027314285.1.
- Benzaldehyde [periplasm] ⇌ Benzaldehyde [extracellular space]. Benzaldehyde transport via diffusion (Extra-organism to periplasm), encoded by WP_027313397.1 or WP_027314285.1.
- Choline sulfate [extracellular space] ⇌ Choline sulfate [periplasm]. CHOLS LPAREN ex RPAREN, encoded by WP_027313964.1.
- Chloramphenicol [periplasm] + H+ [periplasm] → H+ [cytosol] + Chloramphenicol [extracellular space]. Chloramphenicol transport via TolC system, encoded by (WP_027311898.1 and WP_027314065.1 and WP_035460567.1) or (WP_027314065.1 and WP_035460567.1 and WP_035461885.1).
- Deoxyadenosine [extracellular space] ⇌ Deoxyadenosine [periplasm]. Deoxyadenosine transport via diffusion (extracellular to periplasm), no gene assigned.
- Doxorubicin [periplasm] + H+ [periplasm] → H+ [cytosol] + Doxorubicin [extracellular space]. Doxorubicin transport via TolC system, encoded by (WP_027311898.1 and WP_027314065.1 and WP_035460567.1) or (WP_027314065.1 and WP_035460567.1 and WP_035461885.1).
- Fe-enterobactin [extracellular space] + H+ [periplasm] → H+ [cytosol] + Fe-enterobactin [periplasm]. Fe-enterobactin transport via ton system (extracellular), no gene assigned.
- Fusidic acid [periplasm] + H+ [periplasm] → H+ [cytosol] + Fusidic acid [extracellular space]. Fusidic acid transport via TolC system, encoded by (WP_027311898.1 and WP_027314065.1 and WP_035460567.1) or (WP_027314065.1 and WP_035460567.1 and WP_035461885.1).
- Guanine [extracellular space] ⇌ Guanine [periplasm]. Guanine transport via diffusion (extracellular to periplasm), encoded by WP_027313397.1 or WP_027314285.1.
- Bicarbonate [extracellular space] ⇌ Bicarbonate [periplasm]. Bicarbonate transport via diffusion (extracellular to periplasm), no gene assigned.
- 4-Hydroxyphenylacetate [extracellular space] ⇌ 4-Hydroxyphenylacetate [periplasm]. 4-hydroxyphenylacetate transport via diffusion (extracellular to periplasm), encoded by WP_027312519.1 or WP_027313473.1.
- Isobutyrate [extracellular space] ⇌ Isobutyrate [periplasm]. Isobutyrate transport via diffusion (extracellular to periplasm), encoded by WP_027313397.1 or WP_027314285.1.
- KDO(2)-lipid IV(A) [periplasm] → KDO(2)-lipid IV(A) [extracellular space]. KDO(2)-lipid IV A transport via vector (periplasm to extracellular), no gene assigned.
- Maltohexaose [extracellular space] → Maltohexaose [periplasm]. Maltohexaose transport via diffusion (extracellular to periplasm) irreversible, encoded by WP_035461657.1.
- Maltopentaose [extracellular space] → Maltopentaose [periplasm]. MaltopentaoseMaltotriose transport via diffusion (extracellular to periplasm) irreversible, encoded by WP_035461657.1.
- Maltose [extracellular space] → Maltose [periplasm]. MaltoseMaltotriose transport via diffusion (extracellular to periplasm) irreversible, encoded by WP_035461657.1.
- Maltotriose [extracellular space] → Maltotriose [periplasm]. Maltotriose transport via diffusion (extracellular to periplasm) irreversible, encoded by WP_035461657.1.
- Maltotetraose [extracellular space] → Maltotetraose [periplasm]. MaltotetraoseMaltotriose transport via diffusion (extracellular to periplasm) irreversible, encoded by WP_035461657.1.
- H+ [periplasm] + Minocycline [periplasm] → H+ [cytosol] + Minocycline [extracellular space]. Minocycline transport via TolC system, encoded by (WP_027311898.1 and WP_027314065.1 and WP_035460567.1) or (WP_027314065.1 and WP_035460567.1 and WP_035461885.1).
- Oxalate [extracellular space] ⇌ Oxalate [periplasm]. Oxalate:Formate antiporter (extracellular to periplasm), encoded by WP_027313397.1 or WP_027314285.1.
- H+ [periplasm] + Salmochelin-S4-Fe-III [extracellular space] → H+ [cytosol] + Salmochelin-S4-Fe-III [periplasm]. Salmochelin S4 Fe III transport via ton system extracellular, encoded by WP_027313400.1 and WP_027313917.1 and WP_035461540.1 and WP_051527871.1.
- Toluene [extracellular space] ⇌ Toluene [periplasm]. Toluene  outer membrane porin transport, encoded by WP_027313397.1 or WP_027314285.1.
- H+ [periplasm] + Tetracycline [periplasm] → H+ [cytosol] + Tetracycline [extracellular space]. Tetracycline transport via TolC system, encoded by (WP_027311898.1 and WP_027314065.1 and WP_035460567.1) or (WP_027314065.1 and WP_035460567.1 and WP_035461885.1).
- Novobiocin [extracellular space] ⇌ Novobiocin [periplasm]. Novobiocin transport via diffusion (extracellular to periplasm), spontaneous (no gene).
- H+ [periplasm] + Novobiocin [periplasm] → H+ [cytosol] + Novobiocin [extracellular space]. Novobiocin transport via TolC system, encoded by (WP_027311898.1 and WP_027314065.1 and WP_035460567.1) or (WP_027314065.1 and WP_035460567.1 and WP_035461885.1).
- Rifampin [extracellular space] ⇌ Rifampin [periplasm]. Rifampin transport via diffusion (extracellular to periplasm), spontaneous (no gene).
- H+ [periplasm] + Rifampin [periplasm] → H+ [cytosol] + Rifampin [extracellular space]. Rifampin transport via TolC system, encoded by (WP_027311898.1 and WP_027314065.1 and WP_035460567.1) or (WP_027314065.1 and WP_035460567.1 and WP_035461885.1).

Genes: WP_035461657.1, WP_027311496.1, WP_027313397.1, WP_027314285.1, WP_027313964.1, WP_027311898.1, WP_027314065.1, WP_035460567.1, WP_035461885.1, WP_027312519.1, WP_027313473.1, WP_027313400.1, WP_027313917.1, WP_035461540.1, WP_051527871.1